Non-phosphorylated Entner-Doudoroff pathway in Candidatus Wolfebacteria bacterium GW2011 GWB1 47 1

Genome GCA_001029635.1 (Other_Bacteria); 1 of 11 orthologous groups present.

- GckA, Glycerate 2-kinase (COG2379; EC 2.7.1.165): UX70_C0001G1028 (AKM78719.1, 441 aa)
Not found in this genome: Gdh (COG1063), Gld (COG2303), Gnl (COG3386), GntK (COG3265), GntF (COG1070), Gad (COG4948), CutA (COG1529), CutB (COG1319), CutC (COG2080), GarK (COG1929)
